# Sulfur metabolism - Sedimentibacter sp. zth1
KEGG pathway sedz00920
Organism: Sedimentibacter sp. zth1 (Prokaryotes > Bacteria > other Bacillota > Sedimentibacter)
Genes are placed on KEGG's reference pathway by orthology. The organism may not use every step.
Class: Metabolism > Energy metabolism

[Reactions]
- O-Acetyl-L-serine + Hydrogen sulfide => L-Cysteine. O-Acetyl-L-serine + Hydrogen sulfide <=> L-Cysteine + Acetate (R00897, EC 2.5.1.47). Catalysed by cysteine synthase: cysK (JYG23_02625).
- 3'-Phosphoadenylyl sulfate => Adenylyl sulfate. 3'-Phosphoadenylyl sulfate + H2O <=> Adenylyl sulfate + Orthophosphate (R00508, EC 3.1.3.7). Catalysed by bifunctional oligoribonuclease and PAP phosphatase NrnA: JYG23_03550.
